L-methionine biosynthesis via de novo pathway in Ruminiclostridium cellobioparum subsp. termitidis CT1112

Class: Amino-acid biosynthesis. Proteins placed by automatic annotation (unreviewed entries).

Sub-pathway: L-homoserine from L-aspartate
Step 1 of 3: aspartate kinase (EC 2.7.2.4). Genes: CTER_2262 (S0FJ97), CTER_2256 (S0FJI5)
  L-aspartate + ATP = 4-phospho-L-aspartate + ADP [RHEA:23776]
Step 3 of 3: homoserine dehydrogenase (EC 1.1.1.3). Genes: CTER_3855 (S0FGS6)
  L-homoserine + NADP(+) = L-aspartate 4-semialdehyde + NADPH + H(+) [RHEA:15761]

Sub-pathway: L-methionine from L-homocysteine (MetE route)
Step 1 of 1: 5-methyltetrahydropteroyltriglutamate--homocysteine S-methyltransferase (EC 2.1.1.14). Genes: metE (CTER_1298, S0FQL9)
  5-methyltetrahydropteroyltri-L-glutamate + L-homocysteine = tetrahydropteroyltri-L-glutamate + L-methionine [RHEA:21196]

Sub-pathway: O-acetyl-L-homoserine from L-homoserine
Step 1 of 1: homoserine O-acetyltransferase (EC 2.3.1.31). Genes: metAA (CTER_4210, S0FFY5)
  L-homoserine + acetyl-CoA = O-acetyl-L-homoserine + CoA [RHEA:13701]
